A KEGG organism pathway
Organism: Thiothrix winogradskyi (Prokaryotes > Bacteria > other Gammaproteobacteria > Thiothrix)
The steps and any description are KEGG's general ones. This genome's genes are matched to them by orthology.

Genes
secY (L2Y54_07415): preprotein translocase subunit SecY [K03076]
secE (L2Y54_07250): preprotein translocase subunit SecE [K03073]
secG (L2Y54_11585): preprotein translocase subunit SecG [K03075]
secD (L2Y54_14405): protein translocase subunit SecD [K03072]
secF (L2Y54_14410): protein translocase subunit SecF [K03074]
yajC (L2Y54_14400): preprotein translocase subunit YajC [K03210]
yidC (L2Y54_03915): membrane protein insertase YidC [K03217]
secA (L2Y54_09130): preprotein translocase subunit SecA [K03070; EC 7.4.2.8]
secB (L2Y54_04875): protein-export chaperone SecB [K03071]
ffh (L2Y54_09170): signal recognition particle protein [K03106; EC 3.6.5.4]
ftsY (L2Y54_20455): signal recognition particle-docking protein FtsY [K03110]
tatA (L2Y54_02055): twin-arginine translocase TatA/TatE family subunit [K03116]
tatB (L2Y54_02060): Sec-independent protein translocase protein TatB [K03117]
tatC (L2Y54_02065): twin-arginine translocase subunit TatC [K03118]
lepB (L2Y54_18650): signal peptidase I [K03100; EC 3.4.21.89]
lspA (L2Y54_00435): signal peptidase II [K03101; EC 3.4.23.36]

Name of this pathway: Protein export - Thiothrix winogradskyi
KEGG pathway twn03060
Class: Genetic Information Processing > Folding, sorting and degradation

The protein export is the active transport of proteins from the cytoplasm to the exterior of the cell, or to the periplasmic compartment in Gram-negative bacteria. The sec dependent pathway is the general protein export system that transports newly synthesized proteins into or across the cell membrane. The translocation channel is formed from a conserved trimeric membrane protein complex, called the Sec61/SecY complex. The twin-arginine translocation (Tat) pathway is another protein transport system that transports folded proteins in bacteria, archaea, and chloroplasts. Many Tat systems comprise three functionally different membrane proteins, TatA, TatB, and TatC, but TatA and TatE seem to have overlapping functions, with TatA having by far the more important role.
